# Glycine, serine and threonine metabolism - Thermosynechococcus vestitus
KEGG pathway tel00260
Organism: Thermosynechococcus vestitus (Prokaryotes > Bacteria > Cyanobacteriota > Thermosynechococcus)
The steps and any description are KEGG's general ones. This genome's genes are matched to them by orthology.
Class: Metabolism > Amino acid metabolism

[Threonine biosynthesis, aspartate => homoserine => threonine (module M00018, complete in this genome)]
1. L-Aspartate => 4-Phospho-L-aspartate. ATP + L-Aspartate <=> ADP + 4-Phospho-L-aspartate (R00480, EC 2.7.2.4). Catalysed by aspartate kinase: tlr1833.
2. 4-Phospho-L-aspartate => L-Aspartate 4-semialdehyde. L-Aspartate 4-semialdehyde + Orthophosphate + NADP+ <=> 4-Phospho-L-aspartate + NADPH + H+ (R02291, EC 1.2.1.11). Catalysed by aspartate-semialdehyde dehydrogenase: asd (tlr0069).
3. L-Aspartate 4-semialdehyde <=> L-Homoserine. L-Homoserine + NAD+ <=> L-Aspartate 4-semialdehyde + NADH + H+ (R01773, EC 1.1.1.3). Catalysed by homoserine dehydrogenase: thrA (tll0277). Alternatively: L-Homoserine + NADP+ <=> L-Aspartate 4-semialdehyde + NADPH + H+ (R01775, EC 1.1.1.3). Catalysed by homoserine dehydrogenase: thrA.
4. L-Homoserine => O-Phospho-L-homoserine. ATP + L-Homoserine <=> ADP + O-Phospho-L-homoserine (R01771, EC 2.7.1.39). Catalysed by homoserine kinase: thrB (tlr1765).
5. O-Phospho-L-homoserine => L-Threonine. O-Phospho-L-homoserine + H2O <=> L-Threonine + Orthophosphate (R01466, EC 4.2.3.1). Catalysed by threonine synthase: thrC (tll1227), thrC (tlr0982).

[Glycine cleavage system (module M00621, complete in this genome)]
1. Glycine + Lipoylprotein <=> [Protein]-S8-aminomethyldihydrolipoyllysine + CO2 (R03425, EC 1.4.4.2). Catalysed by glycine cleavage system P protein (glycine dehydrogenase): tll1603.
2. [Protein]-S8-aminomethyldihydrolipoyllysine + Tetrahydrofolate <=> Dihydrolipoylprotein + 5,10-Methylenetetrahydrofolate + Ammonia (R04125, EC 2.1.2.10). Catalysed by glycine cleavage system T protein (aminomethyltransferase): ORF_ID:tll0745 (tll0745).
3. Dihydrolipoylprotein => Lipoylprotein. Dihydrolipoylprotein + NAD+ <=> Lipoylprotein + NADH + H+ (R03815, EC 1.8.1.4). Catalysed by dihydrolipoyl dehydrogenase: tll0868.
4. From the substrate of step 2: Glycine + Tetrahydrofolate => Ammonia + 5,10-Methylenetetrahydrofolate. Glycine + Tetrahydrofolate + NAD+ <=> 5,10-Methylenetetrahydrofolate + Ammonia + CO2 + NADH + H+ (R01221, EC 1.4.1.27). Catalysed by glycine cleavage system P protein (glycine dehydrogenase): tll1603; dihydrolipoyl dehydrogenase: tll0868; glycine cleavage system T protein (aminomethyltransferase): ORF_ID:tll0745; glycine cleavage system H protein: tlr1678.

[Further reactions]
- Glycine <=> L-Serine. 5,10-Methylenetetrahydrofolate + Glycine + H2O <=> Tetrahydrofolate + L-Serine (R00945, EC 2.1.2.1). Catalysed by glycine hydroxymethyltransferase: gylA (tlr2127).
- 3-Phospho-D-glycerate <=> 3-Phosphonooxypyruvate. 3-Phospho-D-glycerate + NAD+ <=> 3-Phosphonooxypyruvate + NADH + H+ (R01513, EC 1.1.1.95). Catalysed by D-3-phosphoglycerate dehydrogenase / 2-oxoglutarate reductase: serA (tlr0325).
- L-Serine => L-Tryptophan. L-Serine + Indoleglycerol phosphate <=> L-Tryptophan + D-Glyceraldehyde 3-phosphate + H2O (R02722, EC 4.2.1.20). Catalysed by tryptophan synthase alpha chain: trpA (tll0439); tryptophan synthase beta chain: trpB (tll2475).
- 2-Phospho-D-glycerate <=> 3-Phospho-D-glycerate (R01518, EC 5.4.2.12). Catalysed by 2,3-bisphosphoglycerate-independent phosphoglycerate mutase: tlr0151.

[Modules complete in this genome]
- Threonine biosynthesis, aspartate => homoserine => threonine (M00018)
- Glycine cleavage system (M00621)
